# Vesicle trafficking > Golgi-ER retrograde trafficking > vesicle tethering > COG tethering complex > component COG6

Organism: Selaginella moellendorffii
Source: MapMan bin assignment (PLAZA 5.0)

Genes assigned to this bin (1):
- SMO339G0033

Identifier: 22.2.3.1.6
Parent bin: Vesicle trafficking > Golgi-ER retrograde trafficking > vesicle tethering > COG tethering complex
